amygdalin and prunasin degradation in Roseitalea porphyridii
Subsystem of Roseitalea-porphyridii (paromita98/RECONSTRUCTION-OF-GENOME-SCALE-METABOLIC-MODEL), a genome-scale metabolic model of Roseitalea porphyridii. It holds 3 reactions and 1 gene.

- H2O + (R)-Prunasin → D-Glucose + Mandelonitrile in the cytosol. (R)-Prunasin beta-D-glucohydrolase (EC 3.2.1.118), encoded by NZ_CP036532_1_3533024_3532248. KEGG R02558; MetaNetX MNXR107577.
- H2O + (R)-Prunasin → beta-D-Glucose + Mandelonitrile in the cytosol. (R)-Prunasin beta-D-glucohydrolase (EC 3.2.1.118), encoded by NZ_CP036532_1_3533024_3532248.
- H2O + (R)-Prunasin → Mandelonitrile + ALPHA-D-GLUCOSE in the cytosol. (R)-Prunasin beta-D-glucohydrolase (EC 3.2.1.118), encoded by NZ_CP036532_1_3533024_3532248.